Pyridoxal 5'-phosphate salvage in Lynx pardinus

Class: Cofactor metabolism. Proteins placed by automatic annotation (unreviewed entries).

Sub-pathway: pyridoxal 5'-phosphate from pyridoxal
Step 1 of 1: pyridoxal kinase (EC 2.7.1.35). Genes: LYPA_23C020720 (A0A485MTA1)
  pyridoxal + ATP = pyridoxal 5'-phosphate + ADP + H(+) [RHEA:10224]
  pyridoxine + ATP = pyridoxine 5'-phosphate + ADP + H(+) [RHEA:25108]
  pyridoxamine + ATP = pyridoxamine 5'-phosphate + ADP + H(+) [RHEA:25104]
